EMBL GEMs Hyphomicrobium zavarzinii ATCC 27496 ZV 622: Exchange and demand reactions
Organism: Hyphomicrobium zavarzinii ATCC 27496 ZV 622
157 reactions.

Boundary reactions, extracellular space, both ways: H2O; 2-Dehydro-D-gluconate; H+; 2-Phosphoglycolate; D-Glycerate 2-phosphate; L-Leucine; 3 Hydroxyphenylacetic acid; 3-Methylbutanoic acid; L-alanine-D-glutamate-meso-2,6-diaminoheptanedioate; 3-Phospho-D-glycerate; 4-Hydroxybenzoate; L-Alanine; 4-Hydroxy-L-threonine; Chloride; L-alanine-D-glutamate-meso-2,6-diaminoheptanedioate-D-alanine; Acetaldehyde; Acetate; Choline; Cis-Aconitate; Phosphate; Ammonium; Agmatine; D-Alanyl-D-alanine; D-Alanine; Glycine; L-Threonine; L-Arginine; N-Acetyl-D-glucosamine(anhydrous)N-Acetylmuramic acid; D Arabinose; Fe3+; L-Lysine; Ornithine; L-Aspartate; L-Phenylalanine; Arsenite; Arsenate; Potassium; L-Proline; Cellobiose; Methanol; Butanesulfonate; Butanesulfonate; Butyrate (n-C4:0); Benzoate; Calcium; Choline sulfate; Citrate; Magnesium; Mn2+; Co2+; Zinc; Succinate; Formate; Cold adapted KDO(2)-lipid (A); CO2; Cu2+; Cu+; O2; L-Glutamate; Diacetyl; Decanoate (n-C10:0); Dodecanoate (n-C12:0); D-Lactate; Hexadecanoate (n-C16:0); Hexadecenoate (n-C16:1); Octadecanoate (n-C18:0); Octadecenoate (n-C18:1); Tetradecanoate (n-C14:0); Ethanolamine; Ethanesulfonate; Ethanesulfonate; Ethanol; H2; Fe2+; Enterochelin; Fe-enterobactin; Formamide; D-Fructose; Fumarate; D-Glucose 1-phosphate; D-Galactose; Beta D-Galactose; D-Gluconate; D-Glucuronate; D-Glyceraldehyde; Glycine betaine; Glycolate; Glycerol; Guanine; Hydrogen sulfide; Hexanesulfonate; L-Histidine; 4-Hydroxyphenylacetate; Hypoxanthine; Taurine; Isobutyrate; Isocitrate; L-Isoleucine; Isethionic acid; Isethionate; KDO(2)-lipid IV(A); Lactose; L-Cysteate; L-Lactate; D-Mannose 1-phosphate; Two linked disacharide pentapeptide murein units (uncrosslinked, middle of chain); Two disacharide linked murein units, pentapeptide crosslinked tetrapeptide (A2pm->D-ala) (middle of chain); Three disacharide linked murein units (pentapeptide crosslinked tetrapeptide (A2pm->D-ala) tetrapeptide corsslinked tetrapeptide (A2pm->D-ala)) (middle of chain); Two disacharide linked murein units, tetrapeptide corsslinked tetrapeptide (A2pm->D-ala) (middle of chain); Three disacharide linked murein units (tetrapeptide crosslinked tetrapeptide (A2pm->D-ala) & tetrapeptide corsslinked tetrapeptide (A2pm->D-ala)) (middle of chain); Two linked disacharide pentapeptide and tetrapeptide murein units (uncrosslinked, middle of chain); Two linked disacharide tetrapeptide murein units (uncrosslinked, middle of chain); Two linked disacharide tetrapeptide and tripeptide murein units (uncrosslinked, middle of chain); Two linked disacharide pentapeptide and tripeptide murein units (uncrosslinked, middle of chain); Melibiose; L-Methionine; Molybdate; Methanesulfonate; NMN; Nitrite; N Ribosylnicotinamide C11H15N2O5; Nitrate; Oxaloacetate; Undecaprenyl diphosphate galactose-rhamnose-mannose-abequose-acetyl; Octanoate (n-C8:0); Phenylacetic acid; Propionate (n-C3:0); Phenylpropanoate; L-Prolinylglycine; Putrescine; Pyruvate; Sulfate; Urate; L-Valine; Raffinose; Spermidine; Urea; D-Ribose; Salmochelin-S4-Fe-III; Salmochelin-S4; D-Sorbitol; Sulfite; Sulfur; Sulfoacetate; Sulfoacetate; D-tartrate; Tetrathionate; Toluene; Thiosulfate; Tetradecenoate (n-C14:1).

Boundary reactions, cytosol, leaves the system: 2-Octaprenyl-6-hydroxyphenol; 4-Hydroxy-benzyl alcohol; 5'-deoxyribose; Bis-molybdopterin guanine dinucleotide; Heme O; Lipoate (protein bound); Siroheme.